Organism: Aegilops tauschii
Source: MapMan bin assignment (PLAZA 5.0)

Genes assigned to this bin (1):
- AET4Gv20693200

MapMan bin: Cell wall organisation > sporopollenin > biosynthesis > long-chain fatty acid hydroxylase
Identifier: 21.8.1.8
Parent bin: Cell wall organisation > sporopollenin > biosynthesis
